Organism: Fusarium oligoseptatum. Proteins placed by automatic annotation (unreviewed entries).

Member. Genes: CEP52_011553 (A0A428T2N0)
  ATP + H2O = ADP + phosphate + H(+) [RHEA:13065]
Other members. Genes: MEF1 (CEP52_010144, A0A428T9N8)

Pathway: polypeptide chain elongation (protein biosynthesis) in Fusarium oligoseptatum.
